A KEGG organism pathway
Organism: Rhinichthys klamathensis goyatoka (western speckled dace) (Eukaryotes > Animals > Fishes > Cypriniformes)
Derived from the reference map by orthology, which does not show that the pathway is active here.

## Reaction sequence 1
Step 1: L-Glutamate => gamma-L-Glutamyl-L-cysteine. ATP + L-Glutamate + L-Cysteine <=> ADP + Orthophosphate + gamma-L-Glutamyl-L-cysteine (R00894, EC 6.3.2.2). Catalysed by glutamate---cysteine ligase catalytic subunit: gclc (130092321); glutamate---cysteine ligase regulatory subunit: gclm (130091628).
Step 2: gamma-L-Glutamyl-L-cysteine => Glutathione. ATP + gamma-L-Glutamyl-L-cysteine + Glycine <=> ADP + Orthophosphate + Glutathione (R00497, EC 6.3.2.3). Catalysed by glutathione synthase: gss (130070789).

## Further reactions
- gamma-L-Glutamyl-L-cysteine => L-Cysteine + 5-Oxoproline. gamma-L-Glutamyl-L-cysteine <=> 5-Oxoproline + L-Cysteine (R02743, EC 4.3.2.9). Catalysed by gamma-glutamylcyclotransferase: ggcta (130078424), ggctb (130091533).
- 5-Oxoproline => L-Glutamate. ATP + 5-Oxoproline + 2 H2O <=> ADP + Orthophosphate + L-Glutamate (R00251, EC 3.5.2.9). Catalysed by 5-oxoprolinase (ATP-hydrolysing): oplah (130087382).
- NADPH + Glutathione disulfide => NADP+ + Glutathione. 2 Glutathione + NADP+ <=> Glutathione disulfide + NADPH + H+ (R00115, EC 1.8.1.7). Catalysed by glutathione reductase (NADPH): gsr (130103929).
- Glutathione => Glutathione disulfide. Hydrogen peroxide + 2 Glutathione <=> Glutathione disulfide + 2 H2O (R00274, EC 1.11.1.9). Catalysed by glutathione peroxidase: gpx7 (130069840), gpx8 (130081809), gpx1a (130083528), gpx1b (130087448), gpx2 (130088923), gpx3 (130095665), gpx9 (130104193).
- Glutathione => Cys-Gly + L-Glutamate. Glutathione + H2O <=> Cys-Gly + L-Glutamate (R00494, EC 3.4.19.13). Catalysed by gamma-glutamyltranspeptidase / glutathione hydrolase: 130077846, si:ch73-337l15.2 (130103766); gamma-glutamyltranspeptidase / glutathione hydrolase / leukotriene-C4 hydrolase: 130068950, ggt1b (130078228), ggt5b (130078283), ggt5a (130081865), ggt1a (130081866), 130105938.
- Cys-Gly => Glycine + L-Cysteine. Cys-Gly + H2O <=> L-Cysteine + Glycine (R00899, EC 3.4.11.1, 3.4.11.2). Catalysed by leucyl aminopeptidase: zgc:152830 (130081888); aminopeptidase N: anpepb.1 (130085178), 130085179, anpepla (130091348), anpepa (130091349); cytosol aminopeptidase: lap3 (130089512).
- Glutathione + L-Amino acid => (5-L-Glutamyl)-L-amino acid + Cys-Gly. Glutathione + L-Amino acid <=> Cys-Gly + (5-L-Glutamyl)-L-amino acid (R01262, EC 2.3.2.2). Catalysed by gamma-glutamyltranspeptidase / glutathione hydrolase: 130077846, si:ch73-337l15.2; gamma-glutamyltranspeptidase / glutathione hydrolase / leukotriene-C4 hydrolase: 130068950, ggt1b, ggt5b, ggt5a, ggt1a, 130105938.
- (5-L-Glutamyl)-L-amino acid <=> 5-Oxoproline + L-Amino acid (R03749, EC 4.3.2.9). Catalysed by gamma-glutamylcyclotransferase: ggcta, ggctb.
- Glutathione => Glutathione disulfide. Insulin + 2 Glutathione <=> Reduced insulin + Glutathione disulfide (R02824, EC 1.8.4.2). Catalysed by protein-disulfide reductase (glutathione): txndc12 (130097537).
- Glutathione => Glutathione disulfide. Lipid hydroperoxide + 2 Glutathione <=> Lipid + Glutathione disulfide + 2 H2O (R03167, EC 1.11.1.12). Catalysed by phospholipid-hydroperoxide glutathione peroxidase: gpx4b (130075349), gpx4a (130089248).
- RX + Glutathione => R-S-Glutathione. RX + Glutathione <=> Halide + R-S-Glutathione (R03522, EC 2.5.1.18). Catalysed by glutathione S-transferase: gstt1b (130076910); glutathione S-transferase kappa 1: 130090856; glutathione S-transferase P: gstp1.2 (130077977); glutathione transferase: lancl1 (130091035).
- R-S-Glutathione => R-S-Cysteinylglycine + L-Glutamate. R-S-Glutathione + H2O <=> R-S-Cysteinylglycine + L-Glutamate (R03916, EC 2.3.2.2). Catalysed by gamma-glutamyltranspeptidase / glutathione hydrolase: 130077846, si:ch73-337l15.2; gamma-glutamyltranspeptidase / glutathione hydrolase / leukotriene-C4 hydrolase: 130068950, ggt1b, ggt5b, ggt5a, ggt1a, 130105938.
- R-S-Cysteinylglycine => S-Substituted L-cysteine + Glycine. R-S-Cysteinylglycine + H2O <=> S-Substituted L-cysteine + Glycine (R04951, EC 3.4.11.1, 3.4.11.2). Catalysed by leucyl aminopeptidase: zgc:152830; aminopeptidase N: anpepb.1, 130085179, anpepla, anpepa; cytosol aminopeptidase: lap3.
- S-Substituted L-cysteine + Acetyl-CoA => S-Substituted N-acetyl-L-cysteine. Acetyl-CoA + S-Substituted L-cysteine <=> CoA + S-Substituted N-acetyl-L-cysteine (R04950, EC 2.3.1.80). Catalysed by N-acetyltransferase 8: nat8 (130102893), nat8l2 (130104156).
- Glutathione => Glutathione disulfide. Protein dithiol + Glutathione disulfide <=> Protein disulfide + 2 Glutathione (R03915, EC 1.8.4.2). Catalysed by protein-disulfide reductase (glutathione): txndc12.
- Glutathione <=> Cys-Gly + 5-Oxoproline (R11861, EC 4.3.2.7). Catalysed by glutathione-specific gamma-glutamylcyclotransferase: chac2 (130088678), chac1 (130089123).
- Glutathione => Glutathione disulfide. 2 Glutathione + ROOH <=> Glutathione disulfide + H2O + ROH (R12578, EC 1.11.1.27). Catalysed by peroxiredoxin 6: 130096074, prdx6 (130096111).
- Spermidine => Spermine. S-Adenosylmethioninamine + Spermidine <=> 5'-Methylthioadenosine + Spermine (R02869, EC 2.5.1.22). Catalysed by spermine synthase: sms (130072143).
- Tryparedoxin => Tryparedoxin disulfide. 2'-Deoxyribonucleoside diphosphate + Tryparedoxin disulfide + H2O <=> Ribonucleoside diphosphate + Tryparedoxin (R08363, EC 1.17.4.1). Catalysed by ribonucleoside-diphosphate reductase subunit M1: rrm1 (130095351); ribonucleoside-diphosphate reductase subunit M2: rrm2b (130069806), 130075498.
- Trypanothione => Trypanothione disulfide. 2'-Deoxyribonucleoside diphosphate + Trypanothione disulfide + H2O <=> Ribonucleoside diphosphate + Trypanothione (R08364, EC 1.17.4.1). Catalysed by ribonucleoside-diphosphate reductase subunit M1: rrm1; ribonucleoside-diphosphate reductase subunit M2: rrm2b, 130075498.
- NADP+ => NADPH. Isocitrate + NADP+ <=> 2-Oxoglutarate + CO2 + NADPH + H+ (R00267, EC 1.1.1.42). Catalysed by isocitrate dehydrogenase: idh1 (130076813), idh2 (130088804).
- NADP+ => NADPH. 6-Phospho-D-gluconate + NADP+ <=> D-Ribulose 5-phosphate + CO2 + NADPH + H+ (R01528, EC 1.1.1.44). Catalysed by 6-phosphogluconate dehydrogenase: pgd (130074106).
- NADP+ => NADPH. beta-D-Glucose 6-phosphate + NADP+ <=> D-Glucono-1,5-lactone 6-phosphate + NADPH + H+ (R02736, EC 1.1.1.363, 1.1.1.49). Catalysed by glucose-6-phosphate 1-dehydrogenase: g6pd (130070783).
- Putrescine => Spermidine. S-Adenosylmethioninamine + Putrescine <=> 5'-Methylthioadenosine + Spermidine (R01920, EC 2.5.1.16). Catalysed by spermidine synthase: srm (130073883).
- Cadaverine => Aminopropylcadaverine. S-Adenosylmethioninamine + Cadaverine <=> 5'-Methylthioadenosine + Aminopropylcadaverine (R08359, EC 2.5.1.16). Catalysed by spermidine synthase: srm.

Name of this pathway: Glutathione metabolism - Rhinichthys klamathensis goyatoka (western speckled dace)
KEGG pathway rkg00480
Class: Metabolism > Metabolism of other amino acids

## Modules complete in this genome
- Glutathione biosynthesis, glutamate => glutathione (M00118)
